Organism: Tripterygium wilfordii
Source: MapMan bin assignment (PLAZA 5.0)

Genes assigned to this bin (5):
TWI15G0803, TWI34G1026, TWI38G0784, TWI63G0090, TWI79G1496

MapMan bin: Protein modification > glycosylation > O-linked glycosylation > hydroxyproline O-linked glycosylation > hydroxyproline-O-arabinosyltransferase (HPAT)
Identifier: 18.1.2.1.1
Parent bin: Protein modification > glycosylation > O-linked glycosylation > hydroxyproline O-linked glycosylation
